Organism: Sphingobium amiense. Proteins placed by automatic annotation (unreviewed entries).

Member: ribonucleoside-diphosphate reductase (EC 1.17.4.1). Genes: SAMIE_1027520 (A0A494W4X3), SAMIE_1027500 (A0A494WF98)
  a 2'-deoxyribonucleoside 5'-diphosphate + [thioredoxin]-disulfide + H2O = a ribonucleoside 5'-diphosphate + [thioredoxin]-dithiol [RHEA:23252]

Pathway: DNA replication (genetic information processing) in Sphingobium amiense.
